Methylglyoxal degradation in Vulgatibacter incomptus

Class: Secondary metabolite metabolism. Proteins placed by automatic annotation (unreviewed entries).

Sub-pathway: (R)-lactate from methylglyoxal
Step 1 of 2: lactoylglutathione lyase (EC 4.4.1.5). Genes: AKJ08_2581 (A0A0K1PGG2)
  (R)-S-lactoylglutathione = methylglyoxal + glutathione [RHEA:19069]
